Organism: Sphaerotilus natans subsp. natans DSM 6575. Proteins placed by automatic annotation (unreviewed entries).

Member: D-alanine--D-alanine ligase (EC 6.3.2.4). Genes: ddl (X805_15980, A0A059KNQ4)
  2 D-alanine + ATP = D-alanyl-D-alanine + ADP + phosphate + H(+) [RHEA:11224]
Member: UDP-N-acetylmuramate dehydrogenase (EC 1.3.1.98). Genes: murB (X805_13240, A0A059KNU8)
  UDP-N-acetyl-alpha-D-muramate + NADP(+) = UDP-N-acetyl-3-O-(1-carboxyvinyl)-alpha-D-glucosamine + NADPH + H(+) [RHEA:12248]
Member: glutamate racemase (EC 5.1.1.3). Genes: murI (X805_03740, A0A059KRL7)
  L-glutamate = D-glutamate [RHEA:12813]
Member: UDP-N-acetylmuramoyl-L-alanine--D-glutamate ligase (EC 6.3.2.9). Genes: murD (X805_16020, A0A059KP20)
  UDP-N-acetyl-alpha-D-muramoyl-L-alanine + D-glutamate + ATP = UDP-N-acetyl-alpha-D-muramoyl-L-alanyl-D-glutamate + ADP + phosphate + H(+) [RHEA:16429]
Member: UDP-N-acetylglucosamine 1-carboxyvinyltransferase (EC 2.5.1.7). Genes: murA (X805_28400, A0A059KK54)
  phosphoenolpyruvate + UDP-N-acetyl-alpha-D-glucosamine = UDP-N-acetyl-3-O-(1-carboxyvinyl)-alpha-D-glucosamine + phosphate [RHEA:18681]
Member: UDP-N-acetylmuramate--L-alanine ligase (EC 6.3.2.8). Genes: murC (X805_15990, A0A059KNB0)
  UDP-N-acetyl-alpha-D-muramate + L-alanine + ATP = UDP-N-acetyl-alpha-D-muramoyl-L-alanine + ADP + phosphate + H(+) [RHEA:23372]
Member: UDP-N-acetylmuramoyl-L-alanyl-D-glutamate--2,6-diaminopimelate ligase (EC 6.3.2.13). Genes: murE (X805_16050, A0A059KN35)
  UDP-N-acetyl-alpha-D-muramoyl-L-alanyl-D-glutamate + meso-2,6-diaminopimelate + ATP = UDP-N-acetyl-alpha-D-muramoyl-L-alanyl-gamma-D-glutamyl-meso-2,6-diaminopimelate + ADP + phosphate + H(+) [RHEA:23676]
Member: peptidoglycan glycosyltransferase (EC 2.4.99.28). Genes: X805_23360 (A0A059KKS7), X805_18630 (A0A059KM67), mtgA (X805_18210, A0A059KMC9), ftsW (X805_16010, A0A059KN11), mrdB (X805_16170, A0A059KP37)
  [GlcNAc-(1->4)-Mur2Ac(oyl-L-Ala-gamma-D-Glu-L-Lys-D-Ala-D-Ala)](n)-di-trans,octa-cis-undecaprenyl diphosphate + beta-D-GlcNAc-(1->4)-Mur2Ac(oyl-L-Ala-gamma-D-Glu-L-Lys-D-Ala-D-Ala)-di-trans,octa-cis-undecaprenyl diphosphate = [GlcNAc-(1->4)-Mur2Ac(oyl-L-Ala-gamma-D-Glu-L-Lys-D-Ala-D-Ala)](n+1)-di-trans,octa-cis-undecaprenyl diphosphate + di-trans,octa-cis-undecaprenyl diphosphate + H(+) [RHEA:23708]
Member: UDP-N-acetylmuramoyl-tripeptide--D-alanyl-D-alanine ligase (EC 6.3.2.10). Genes: murF (X805_16040, A0A059KNB6)
  D-alanyl-D-alanine + UDP-N-acetyl-alpha-D-muramoyl-L-alanyl-gamma-D-glutamyl-meso-2,6-diaminopimelate + ATP = UDP-N-acetyl-alpha-D-muramoyl-L-alanyl-gamma-D-glutamyl-meso-2,6-diaminopimeloyl-D-alanyl-D-alanine + ADP + phosphate + H(+) [RHEA:28374]
Member: phospho-N-acetylmuramoyl-pentapeptide-transferase (EC 2.7.8.13). Genes: mraY (X805_16030, A0A059KNR0)
  UDP-N-acetyl-alpha-D-muramoyl-L-alanyl-gamma-D-glutamyl-meso-2,6-diaminopimeloyl-D-alanyl-D-alanine + di-trans,octa-cis-undecaprenyl phosphate = di-trans,octa-cis-undecaprenyl diphospho-N-acetyl-alpha-D-muramoyl-L-alanyl-D-glutamyl-meso-2,6-diaminopimeloyl-D-alanyl-D-alanine + UMP [RHEA:28386]
Member: undecaprenyldiphospho-muramoylpentapeptide beta-N-acetylglucosaminyltransferase (EC 2.4.1.227). Genes: murG (X805_16000, A0A059KN31)
  di-trans,octa-cis-undecaprenyl diphospho-N-acetyl-alpha-D-muramoyl-L-alanyl-D-glutamyl-meso-2,6-diaminopimeloyl-D-alanyl-D-alanine + UDP-N-acetyl-alpha-D-glucosamine = di-trans,octa-cis-undecaprenyl diphospho-[N-acetyl-alpha-D-glucosaminyl-(1->4)]-N-acetyl-alpha-D-muramoyl-L-alanyl-D-glutamyl-meso-2,6-diaminopimeloyl-D-alanyl-D-alanine + UDP + H(+) [RHEA:31227]
Other members. Genes: ftsI (X805_16060, A0A059KN17), mrdA (X805_16160, A0A059KN28), X805_14100 (A0A059KPN9), murJ (X805_11840, A0A059KQG6)

Pathway: peptidoglycan biosynthesis (cell wall biogenesis) in Sphaerotilus natans subsp. natans DSM 6575.
